Organism: Williopsis jadinii. Proteins placed by automatic annotation (unreviewed entries).

Member: nitrite reductase [NAD(P)H] (EC 1.7.1.4); nitrite reductase (NADH) (EC 1.7.1.15). Genes: CYBJADRAFT_169831 (A0A1E4RUE9)
  NH4(+) + 3 NAD(+) + 2 H2O = nitrite + 3 NADH + 5 H(+) [RHEA:24628]
  NH4(+) + 3 NADP(+) + 2 H2O = nitrite + 3 NADPH + 5 H(+) [RHEA:24632]

Pathway: nitrate reduction (assimilation) (nitrogen metabolism) in Williopsis jadinii.
